A KEGG organism pathway
Organism: Terrisporobacter glycolicus (Prokaryotes > Bacteria > Clostridia > Terrisporobacter)
The steps and any description are KEGG's general ones. This genome's genes are matched to them by orthology.
Only part of this genome's gene assignments is listed here.

[Reaction sequence 1 (genes listed for only part of it)]
Step 1: Pyruvate + Thiamin diphosphate => 2-(alpha-Hydroxyethyl)thiamine diphosphate. Reaction R00014.
Step 2: 2-(alpha-Hydroxyethyl)thiamine diphosphate + Enzyme N6-(lipoyl)lysine => [Dihydrolipoyllysine-residue acetyltransferase] S-acetyldihydrolipoyllysine + Thiamin diphosphate. Reaction R03270.
Step 3: [Dihydrolipoyllysine-residue acetyltransferase] S-acetyldihydrolipoyllysine <=> Acetyl-CoA + Enzyme N6-(dihydrolipoyl)lysine. Reaction R02569.
  Alternative to steps 1-3: Pyruvate => Acetyl-CoA. Pyruvate + CoA + NAD+ <=> Acetyl-CoA + CO2 + NADH + H+ (R00209, EC 1.2.1.104). Catalysed by dihydrolipoyl dehydrogenase: lpdA (L0P85_16890). Alternatively: 2 Reduced ferredoxin + Acetyl-CoA + CO2 + 2 H+ <=> 2 Oxidized ferredoxin + Pyruvate + CoA (R01196, EC 1.2.7.1, 1.2.7.11). Catalysed by 2-oxoglutarate/2-oxoacid ferredoxin oxidoreductase subunit beta: L0P85_17715; pyruvate-ferredoxin/flavodoxin oxidoreductase: nifJ (L0P85_09865). Alternatively: Pyruvate + CoA + Oxidized flavodoxin <=> Acetyl-CoA + CO2 + Reduced flavodoxin (R10866, EC 1.2.8.1). Catalysed by pyruvate-ferredoxin/flavodoxin oxidoreductase: nifJ.
Step 4: Enzyme N6-(dihydrolipoyl)lysine <=> Enzyme N6-(lipoyl)lysine. Enzyme N6-(dihydrolipoyl)lysine + NAD+ <=> Enzyme N6-(lipoyl)lysine + NADH + H+ (R07618, EC 1.8.1.4). Catalysed by dihydrolipoyl dehydrogenase: lpdA.

[Reaction sequence 2]
Step 1: Acetyl-CoA <=> Acetyl phosphate. Acetyl-CoA + Orthophosphate <=> CoA + Acetyl phosphate (R00230, EC 2.3.1.8). Catalysed by putative phosphotransacetylase: L0P85_04390.
Step 2: Acetyl phosphate <=> Acetate. ATP + Acetate <=> ADP + Acetyl phosphate (R00315, EC 2.7.2.1). Catalysed by acetate kinase: L0P85_13240.

[Further reactions]
  Pyruvate <=> Phosphoenolpyruvate. ATP + Pyruvate + Orthophosphate <=> AMP + Phosphoenolpyruvate + Diphosphate (R00206, EC 2.7.9.1). Catalysed by pyruvate, orthophosphate dikinase: ppdK (L0P85_14435).
  Phosphoenolpyruvate => Pyruvate. ATP + Pyruvate <=> ADP + Phosphoenolpyruvate (R00200, EC 2.7.1.40). Catalysed by pyruvate kinase: pyk (L0P85_00675).
  Acetyl-CoA + Formate <=> Pyruvate. Acetyl-CoA + Formate <=> CoA + Pyruvate (R00212, EC 2.3.1.54). Catalysed by formate C-acetyltransferase: pflB (L0P85_06105), pflB (L0P85_16755).
  Acetyl-CoA => Acetoacetyl-CoA. 2 Acetyl-CoA <=> CoA + Acetoacetyl-CoA (R00238, EC 2.3.1.9). Catalysed by acetyl-CoA C-acetyltransferase: L0P85_15490.
  Acetyl-CoA => (R)-2-Hydroxybutane-1,2,4-tricarboxylate. Acetyl-CoA + H2O + 2-Oxoglutarate <=> (R)-2-Hydroxybutane-1,2,4-tricarboxylate + CoA (R00271, EC 2.3.3.14). Catalysed by homocitrate synthase NifV: nifV (L0P85_09935).
  (S)-Malate <=> Pyruvate. (S)-Malate + NAD+ <=> Pyruvate + CO2 + NADH + H+ (R00214, EC 1.1.1.38). Catalysed by malate dehydrogenase (oxaloacetate-decarboxylating): L0P85_03405.
  Pyruvate => Oxaloacetate. ATP + Pyruvate + HCO3- <=> ADP + Orthophosphate + Oxaloacetate (R00344, EC 6.4.1.1). Catalysed by pyruvate carboxylase: L0P85_18800.
  Acetate <=> Acetyl-CoA. Succinyl-CoA + Acetate <=> Acetyl-CoA + Succinate (R10343, EC 2.8.3.18). Catalysed by succinyl-CoA:acetate CoA-transferase: L0P85_02120.
  Acetyl-CoA => Malonyl-CoA. ATP + Acetyl-CoA + HCO3- <=> ADP + Orthophosphate + Malonyl-CoA (R00742, EC 6.4.1.2). Catalysed by acetyl-CoA carboxylase, biotin carboxylase subunit: L0P85_01845, L0P85_13710; acetyl-CoA carboxylase carboxyl transferase subunit alpha: L0P85_01855; acetyl-CoA carboxylase carboxyl transferase subunit beta: accD (L0P85_01850); acetyl-CoA carboxylase biotin carboxyl carrier protein: accB (L0P85_01835), accB (L0P85_13715).
  Acetyl-CoA <=> Acetate. Acetyl-CoA + Propanoate <=> Acetate + Propanoyl-CoA (R00928, EC 2.8.3.1). Catalysed by propionate CoA-transferase: L0P85_15485.
  (R)-Lactate => Pyruvate. (R)-Lactate + 2 NAD+ + 2 Reduced ferredoxin <=> Pyruvate + 2 NADH + 2 Oxidized ferredoxin (R13049, EC 1.1.1.436). Catalysed by lactate dehydrogenase (NAD+,ferredoxin) subunit LctD: L0P85_07705.
  Phosphoenolpyruvate => Pyruvate. Nucleoside triphosphate + Pyruvate <=> NDP + Phosphoenolpyruvate (R02320, EC 2.7.1.40). Catalysed by pyruvate kinase: pyk.
  Oxaloacetate => Pyruvate. Oxaloacetate + 2 Sodium cation <=> Pyruvate + CO2 + 2 Sodium cation (R12212, EC 7.2.4.2). Catalysed by oxaloacetate decarboxylase (Na+ extruding) subunit alpha: L0P85_02990; carboxybiotin decarboxylase: L0P85_02160, L0P85_03005.
  (S)-Malate <=> Fumarate. (S)-Malate <=> Fumarate + H2O (R01082, EC 4.2.1.2). Catalysed by fumarate hydratase subunit alpha: L0P85_03395; fumarate hydratase subunit beta: L0P85_03400.
  (S)-Lactate <=> Pyruvate. (S)-Lactate + NAD+ <=> Pyruvate + NADH + H+ (R00703, EC 1.1.1.27). Catalysed by L-lactate dehydrogenase: L0P85_01695, L0P85_10155, L0P85_15205.
  (S)-Lactate <=> (R)-Lactate (R01450, EC 5.1.2.1). Catalysed by lactate racemase: larA (L0P85_05275), larA (L0P85_07685), larA (L0P85_08495).
  (S)-Lactate => Pyruvate. (S)-Lactate + 2 NAD+ + 2 Reduced ferredoxin <=> Pyruvate + 2 NADH + 2 Oxidized ferredoxin (R13050, EC 1.1.1.436). Catalysed by lactate dehydrogenase (NAD+,ferredoxin) subunit LctD: L0P85_07705.
  Acetaldehyde <=> Acetyl-CoA. Acetaldehyde + CoA + NAD+ <=> Acetyl-CoA + NADH + H+ (R00228, EC 1.2.1.10). Catalysed by acetaldehyde dehydrogenase / alcohol dehydrogenase: adhE (L0P85_13795), adhE (L0P85_13820).
  Ethanol <=> Acetaldehyde. Ethanol + NAD+ <=> Acetaldehyde + NADH + H+ (R00754, EC 1.1.1.1). Catalysed by acetaldehyde dehydrogenase / alcohol dehydrogenase: adhE; alcohol dehydrogenase: L0P85_07440.
  (R)-S-Lactoylglutathione => (R)-Lactate. (R)-S-Lactoylglutathione + H2O <=> Glutathione + (R)-Lactate (R01736, EC 3.1.2.6). Catalysed by hydroxyacylglutathione hydrolase: L0P85_16500.
  Methylglyoxal <=> (S)-Lactaldehyde. (S)-Lactaldehyde + NADP+ <=> Methylglyoxal + NADPH + H+ (R02260, EC 1.1.1.283). Catalysed by methylglyoxal/glyoxal reductase: L0P85_05445, L0P85_16290.
  (R)-S-Lactoylglutathione <=> Methylglyoxal. (R)-S-Lactoylglutathione <=> Glutathione + Methylglyoxal (R02530, EC 4.4.1.5). Catalysed by lactoylglutathione lyase: L0P85_01705, L0P85_08535, L0P85_11895, L0P85_14915.

The pathway described above: Pyruvate metabolism - Terrisporobacter glycolicus
KEGG pathway tgc00620
Class: Metabolism > Carbohydrate metabolism

[Modules complete in this genome]
  Phosphate acetyltransferase-acetate kinase pathway, acetyl-CoA => acetate (M00579)
  Pyruvate oxidation, pyruvate => acetyl-CoA (M00307)
